Homologous recombination - Xanthomonas indica
KEGG pathway xin03440
Organism: Xanthomonas indica (Prokaryotes > Bacteria > other Gammaproteobacteria > Xanthomonas)
Genes are placed on KEGG's reference pathway by orthology. The organism may not use every step.
Only part of this genome's gene assignments is listed here.
Class: Genetic Information Processing > Replication and repair

## Genes
* pnp (Q7W82_10030): polyribonucleotide nucleotidyltransferase [K00962; EC 2.7.7.8]
* ruvC (Q7W82_17565): crossover junction endodeoxyribonuclease RuvC [K01159; EC 3.1.21.10]
* dnaG (Q7W82_00655): DNA primase [K02316; EC 2.7.7.101]
* polA (Q7W82_03745): DNA polymerase I [K02335; EC 2.7.7.7]
* dnaE (Q7W82_16360): DNA polymerase III subunit alpha [K02337; EC 2.7.7.7]
* dnaN (Q7W82_03085): DNA polymerase III subunit beta [K02338; EC 2.7.7.7]
* holA (Q7W82_09535): DNA polymerase III subunit delta [K02340; EC 2.7.7.7]
* Q7W82_08130: DNA polymerase III subunit delta' [K02341; EC 2.7.7.7]
* dnaQ (Q7W82_07945): DNA polymerase III subunit epsilon [K02342; EC 2.7.7.7]
* dnaX (Q7W82_08020): DNA polymerase III subunit gamma/tau [K02343; EC 2.7.7.7]
* ruvA (Q7W82_17560): Holliday junction branch migration protein RuvA [K03550]
* ruvB (Q7W82_17550): holliday junction DNA helicase RuvB [K03551; EC 5.6.2.4]
* recA (Q7W82_11975): recombination protein RecA [K03553]
* recX (Q7W82_11980): regulatory protein [K03565]
* recD (Q7W82_02470): exodeoxyribonuclease V alpha subunit [K03581; EC 3.1.11.5]
* recB (Q7W82_02475): exodeoxyribonuclease V beta subunit [K03582; EC 3.1.11.5]
* recC (Q7W82_02480): exodeoxyribonuclease V gamma subunit [K03583; EC 3.1.11.5]
* recO (Q7W82_09080): DNA repair protein RecO (recombination protein O) [K03584]
* recF (Q7W82_03080): DNA replication and repair protein RecF [K03629]
* recN (Q7W82_14705): DNA repair protein RecN (Recombination protein N) [K03631]
* recQ (Q7W82_17470): ATP-dependent DNA helicase RecQ [K03654; EC 5.6.2.4]
* recG (Q7W82_18590): ATP-dependent DNA helicase RecG [K03655; EC 5.6.2.4]
* recJ (Q7W82_12535): single-stranded-DNA-specific exonuclease [K07462; EC 3.1.-.-]
